Pathway: Carbon fixation in photosynthetic organisms - Thalassotalea nanhaiensis
KEGG pathway tnn00710
Organism: Thalassotalea nanhaiensis (Prokaryotes > Bacteria > other Gammaproteobacteria > Thalassotalea)
Derived from the reference map by orthology, which does not show that the pathway is active here.
Only part of this genome's gene assignments is listed here.
Class: Metabolism > Energy metabolism

[Reductive pentose phosphate cycle (Calvin cycle) (module M00165, partly present)]
(1) CO2 + D-Ribulose 1,5-bisphosphate => 3-Phospho-D-glycerate. Reaction R00024.
(2) 3-Phospho-D-glycerate => 3-Phospho-D-glyceroyl phosphate. Reaction R01512.
(3) 3-Phospho-D-glyceroyl phosphate => D-Glyceraldehyde 3-phosphate. Reaction R01061 or R01063.
(4) D-Glyceraldehyde 3-phosphate <=> Glycerone phosphate (R01015, EC 5.3.1.1). Catalysed by triosephosphate isomerase (TIM): tpiA (RI845_07330).
(5) D-Glyceraldehyde 3-phosphate + Glycerone phosphate => D-Fructose 1,6-bisphosphate. D-Fructose 1,6-bisphosphate <=> Glycerone phosphate + D-Glyceraldehyde 3-phosphate (R01068, EC 4.1.2.13). Catalysed by fructose-bisphosphate aldolase, class II: fba (RI845_06065).
(6) D-Fructose 1,6-bisphosphate => D-Fructose 6-phosphate. D-Fructose 1,6-bisphosphate + H2O <=> D-Fructose 6-phosphate + Orthophosphate (R00762, EC 3.1.3.11). Catalysed by fructose-1,6-bisphosphatase I: RI845_03670.
(7) D-Fructose 6-phosphate + D-Glyceraldehyde 3-phosphate <=> D-Erythrose 4-phosphate + D-Xylulose 5-phosphate (R01067, EC 2.2.1.1). Catalysed by transketolase: tkt (RI845_06080), tkt (RI845_16320).
(8) D-Erythrose 4-phosphate + Glycerone phosphate => Sedoheptulose 1,7-bisphosphate. Sedoheptulose 1,7-bisphosphate <=> Glycerone phosphate + D-Erythrose 4-phosphate (R01829, EC 4.1.2.13). Catalysed by fructose-bisphosphate aldolase, class II: fba.
(9) From the product of step 7: D-Erythrose 4-phosphate + D-Fructose 6-phosphate => Sedoheptulose 7-phosphate + D-Glyceraldehyde 3-phosphate. Sedoheptulose 7-phosphate + D-Glyceraldehyde 3-phosphate <=> D-Erythrose 4-phosphate + D-Fructose 6-phosphate (R08575, EC 2.2.1.2). Catalysed by transaldolase: tal (RI845_14785).
(10) From the product of step 8: Sedoheptulose 1,7-bisphosphate => Sedoheptulose 7-phosphate. Reaction R01845.
(11) Sedoheptulose 7-phosphate + D-Glyceraldehyde 3-phosphate <=> D-Ribose 5-phosphate + D-Xylulose 5-phosphate (R01641, EC 2.2.1.1). Catalysed by transketolase: tkt.
(12) D-Ribose 5-phosphate <=> D-Ribulose 5-phosphate (R01056, EC 5.3.1.6). Catalysed by ribose 5-phosphate isomerase A: rpiA (RI845_14585).
(13) From the product of step 11: D-Xylulose 5-phosphate => D-Ribulose 5-phosphate. D-Ribulose 5-phosphate <=> D-Xylulose 5-phosphate (R01529, EC 5.1.3.1). Catalysed by ribulose-phosphate 3-epimerase: rpe (RI845_01695).
(14) D-Ribulose 5-phosphate => D-Ribulose 1,5-bisphosphate. Reaction R01523.

[Further reactions]
Oxaloacetate => (S)-Malate. (S)-Malate + NAD+ <=> Oxaloacetate + NADH + H+ (R00342, EC 1.1.1.37). Catalysed by malate dehydrogenase: mdh (RI845_03950).
Oxaloacetate => Phosphoenolpyruvate. ATP + Oxaloacetate <=> ADP + Phosphoenolpyruvate + CO2 (R00341, EC 4.1.1.49). Catalysed by phosphoenolpyruvate carboxykinase (ATP): pckA (RI845_18105).
